Organism: Natronincola ferrireducens. Proteins placed by automatic annotation (unreviewed entries).

Sub-pathway: S-adenosylmethioninamine from S-adenosyl-L-methionine
Step 1 of 1: adenosylmethionine decarboxylase (EC 4.1.1.50). Genes: speD (SAMN05660472_01649, A0A1G9D5Y5)
  S-adenosyl-L-methionine + H(+) = S-adenosyl 3-(methylsulfanyl)propylamine + CO2 [RHEA:15981]

Pathway: S-adenosylmethioninamine biosynthesis (amine and polyamine biosynthesis) in Natronincola ferrireducens.
